One subsystem of EMBL GEMs Catalinimonas alkaloidigena DSM 25186, a genome-scale metabolic model of Catalinimonas alkaloidigena DSM 25186: 12 reactions and 15 genes.
The model file names no subsystems; reactions are grouped by the subsystem or pathway that their identifiers have in BiGG, VMH, KEGG or MetaCyc, so a group may be only a fragment of its pathway.

1. Aspartate kinase, EC 2.7.2.4
   L-Aspartate + ATP <=> 4-Phospho-L-aspartate + ADP  (cytosol)
   Genes: WP_089678111.1 or WP_089681692.1

2. Aspartate-semialdehyde dehydrogenase, EC 1.2.1.11
   L-Aspartate 4-semialdehyde + NADP+ + Phosphate <=> 4-Phospho-L-aspartate + H+ + NADPH  (cytosol)
   Genes: WP_089685998.1

3. L-allo-threonine dehydrogenase, EC 1.1.1.381
   L-Allo-threonine + NADP+ <=> L-2-Amino-3-oxobutanoate + H+ + NADPH  (cytosol)
   Genes: WP_089677878.1

4. Homoserine dehydrogenase (NADPH), EC 1.1.1.3
   L-Homoserine + NADP+ <=> L-Aspartate 4-semialdehyde + H+ + NADPH  (cytosol)
   Genes: WP_089678111.1 or WP_089681225.1

5. Dihydrodipicolinate synthase
   L-Aspartate 4-semialdehyde + Pyruvate => 2,3-Dihydrodipicolinate + H+ + 2 H2O  (cytosol)
   Genes: WP_089686223.1 or WP_089686683.1

6. Dihydrodipicolinate reductase (NADPH), EC 1.3.1.26
   2,3-Dihydrodipicolinate + H+ + NADPH => NADP+ + 2,3,4,5-Tetrahydrodipicolinate  (cytosol)
   Genes: WP_089678550.1

7. Tetrahydrodipicolinate succinylase, EC 2.3.1.117
   H2O + Succinyl-CoA + 2,3,4,5-Tetrahydrodipicolinate => CoA + N-Succinyl-2-L-amino-6-oxoheptanedioate  (cytosol)
   Genes: WP_089685085.1 or WP_089687243.1 or WP_089687553.1

8. Succinyldiaminopimelate transaminase, EC 2.6.1.17
   2-Oxoglutarate + N-Succinyl-LL-2,6-diaminoheptanedioate <=> L-Glutamate + N-Succinyl-2-L-amino-6-oxoheptanedioate  (cytosol)

9. Succinyl-diaminopimelate desuccinylase, EC 3.5.1.18
   H2O + N-Succinyl-LL-2,6-diaminoheptanedioate => LL-2,6-Diaminoheptanedioate + Succinate  (cytosol)
   Genes: WP_089684932.1

10. Diaminopimelate epimerase, EC 5.1.1.7
   LL-2,6-Diaminoheptanedioate <=> Meso-2,6-Diaminoheptanedioate  (cytosol)
   Genes: WP_089681032.1

11. Diaminopimelate decarboxylase, EC 4.1.1.20
   Meso-2,6-Diaminoheptanedioate + H+ => CO2 + L-Lysine  (cytosol)
   Genes: WP_089681604.1

12. Threonine synthase, EC 4.2.3.1
   H2O + O-Phospho-L-homoserine => Phosphate + L-Threonine  (cytosol)
   Genes: WP_089687483.1

Subsystem: Threonine and Lysine Metabolism